Organism: Solanum tuberosum
Source: PotatoCyc_SGN Gramene table (computationally predicted pathway/genome database)

Reaction steps:
1. H+ + α-D-mannose 1-phosphate + GDP => GDP-α-D-mannose + phosphate (EC 2.7.7.22)
   enzyme: GDP-MANNOSE PYROPHOSPHORYLASE, encoded by SGNU272274, SGNU296516
   follows step 5
2. GDP-α-D-mannose + H2O => D-mannose + H+ + GDP (EC 3.2.1.42)
   no enzyme is linked to this step in the database
3. D-mannopyranose + ATP => D-mannopyranose 6-phosphate + ADP + H+ (EC 2.7.1.7)
   no enzyme is linked to this step in the database
4. β-D-fructofuranose 6-phosphate <=> D-mannopyranose 6-phosphate (EC 5.3.1.8)
   enzyme: PHOSPHOMANNOSE ISOMERASE, encoded by SGNU279092, SGNU286526
5. D-mannopyranose 6-phosphate => α-D-mannose 1-phosphate (EC 5.4.2.8)
   enzyme: PHOSPHOMANNOMUTASE, encoded by SGNU270337, SGNU287793, SGNU270338, SGNU287792
   follows step 3

Genes (8): SGNU272274, SGNU296516, SGNU279092, SGNU286526, SGNU270337, SGNU287793, SGNU270338, SGNU287792

This is the pathway GDP-mannose metabolism

Identifier: MANGDPMET-PWY
Pathway class: Cell Structure Biosynthesis
Expected taxonomic range: Proteobacteria
Evidence in the reference record: computational
